Organism: Arabidopsis thaliana
Source: MapMan bin assignment (MapMan store resource 532)

Genes assigned to this bin (2):
- AT2G45250 (integral membrane hemolysin-III-like protein)
- AT4G38280 (integral membrane hemolysin-III-like protein)

MapMan bin: Cell division > cell cycle organisation > cell cycle control > MuvB/DREAM regulatory complexes > component LIN52-like
Identifier: 13.2.1.9.2
Parent bin: Cell division > cell cycle organisation > cell cycle control > MuvB/DREAM regulatory complexes
